# Protein biosynthesis > translation initiation > Pre-Initiation Complex (PIC) module > eIF2 Met-tRNA binding factor activity > eIF2-GDP recycling complex (eIF2B) > component eIF2B-beta

Organism: Oropetium thomaeum
Source: MapMan bin assignment (PLAZA 5.0)

Genes assigned to this bin (1):
- Ot_Chr1_g21009

Identifier: 17.4.1.2.3.2
Parent bin: Protein biosynthesis > translation initiation > Pre-Initiation Complex (PIC) module > eIF2 Met-tRNA binding factor activity > eIF2-GDP recycling complex (eIF2B)
